Organism: Araneus ventricosus. Proteins placed by automatic annotation (unreviewed entries).

Other members. Genes: BHMT (AVEN_193672_1, A0A4Y2L3D9)

Pathway: L-methionine biosynthesis via de novo pathway (amino-acid biosynthesis) in Araneus ventricosus.
